Phosphatidylglycerol biosynthesis in Paracoccus aminophilus JCM 7686

Class: Phospholipid metabolism. Proteins placed by automatic annotation (unreviewed entries).

Sub-pathway: phosphatidylglycerol from CDP-diacylglycerol
Step 2 of 2: phosphatidylglycerophosphatase (EC 3.1.3.27). Genes: JCM7686_1385 (S5YTD1)
  a 1,2-diacyl-sn-glycero-3-phospho-(1'-sn-glycero-3'-phosphate) + H2O = a 1,2-diacyl-sn-glycero-3-phospho-(1'-sn-glycerol) + phosphate [RHEA:33751]
